phaeogem Aureococcus anophagefferens: 8-oxo-(d)GTP detoxification I
Organism: Aureococcus anophagefferens
3 reactions and 2 genes.

reaction | equation | compartment | EC | gene rule | PMID
RXN-11409 | GTP + 2 hydroxyl radical -> 8-oxo-GTP + H2O | cytosol | - | - | -
RXN-11410 | 2 hydroxyl radical + dGTP -> 8-oxo-dGTP + H2O | cytosol | - | - | -
8-oxo-dGTP diphosphohydrolase | 8-oxo-dGTP + H2O -> H+ + 8-oxo-dGMP + diphosphate | cytosol | - | (EGB08961) or (EGB04445) | -